A KEGG organism pathway
Organism: Colletotrichum fioriniae (Eukaryotes > Fungi > Ascomycetes > Sordariomycetes)
The steps and any description are KEGG's general ones. This genome's genes are matched to them by orthology.

[Reactions]
  L-Glutamate => L-Glutamyl 5-phosphate. ATP + L-Glutamate <=> ADP + L-Glutamyl 5-phosphate (R00239, EC 2.7.2.11). Catalysed by glutamate 5-kinase: CFIO01_03311.
  L-Glutamyl 5-phosphate => L-Glutamate 5-semialdehyde. L-Glutamate 5-semialdehyde + Orthophosphate + NADP+ <=> L-Glutamyl 5-phosphate + NADPH + H+ (R03313, EC 1.2.1.41). Catalysed by glutamate-5-semialdehyde dehydrogenase: CFIO01_13112.

This pathway is Carbapenem biosynthesis - Colletotrichum fioriniae.
KEGG pathway cfj00332
Class: Metabolism > Biosynthesis of other secondary metabolites
